A KEGG organism pathway
Organism: Demequina capsici (Prokaryotes > Bacteria > Actinomycetota > Demequina)
Projected from a reference pathway through KEGG orthologs, so not all of it need apply to this organism.

## Genes
- RN607_13160: GNAT family N-acetyltransferase [K13525]
- RN607_14145: HSP90 family protein [K04079]
- RN607_10150: Hsp20/alpha crystallin family protein [K13993]

This pathway is Protein processing in endoplasmic reticulum - Demequina capsici.
KEGG pathway dcp04141
Class: Genetic Information Processing > Folding, sorting and degradation
